# ECM-receptor interaction - Solea senegalensis (Senegalese sole)
KEGG pathway ssen04512
Organism: Solea senegalensis (Senegalese sole) (Eukaryotes > Animals > Fishes > other Teleostei)
Projected from a reference pathway through KEGG orthologs, so not all of it need apply to this organism.
Class: Environmental Information Processing > Signaling molecules and interaction

## Interactions and regulation (reference wiring, genes placed by orthology)
Key: -> activation, -| inhibition, => induced expression, =| repressed expression, --- binding, -+- dissociation, ..> indirect effect, -/- lost interaction, ... state change.
col1a1b group (col1a1b, col1a1a, col1a2, col2a1b, col2a1a, col4a6, col4a5, col4a3, col4a4, col6a4a, col6a1, col6a3, col9a1a, col9a3, col9a1b, col9a2, 122765118 [COL4A], 122765206 [COL4A], 122769433 [COL4A], 122780103 [COL4A], 122780110 [COL4A], 122765083 [COL6A], 122782414 [COL6A], 122786881 [COL9A]) -> the complex of 122759930 [ITGB1]/122774481 [ITGB1] + itga1
lamc1 group (lamc1, lamb1a, lamb1b, lama1, lama2, lama5, lama4, lamb2l, lamb2, lamc2, lamc3, 122758697 [LAMC1], 122767258 [LAMA3_5], 122767814 [LAMB3], 122762337 [LAMB4]) -> the complex of 122759930 [ITGB1]/122774481 [ITGB1] + itga1
col1a1b group -> the complex of itga2.2 + 122759930 [ITGB1]/122774481 [ITGB1]
lamc1 group -> the complex of itga2.2 + 122759930 [ITGB1]/122774481 [ITGB1]
fn1a/122772612 [FN1] -> the complex of 122774695 [ITGA8] + 122759930 [ITGB1]/122774481 [ITGB1]
vtna/vtnb -> the complex of 122774695 [ITGA8] + 122759930 [ITGB1]/122774481 [ITGB1]
tnca group (tnca, tncb, tnr, tnxba, tnn) -> the complex of 122774695 [ITGA8] + 122759930 [ITGB1]/122774481 [ITGB1]
the complex of npnta/122766287 [NPNT] + frem1a group (frem1a, frem2b, frem2a, frem1b) + fras1 -> the complex of 122774695 [ITGA8] + 122759930 [ITGB1]/122774481 [ITGB1]
vtna/vtnb -> 122759007 [ITGB3]/122785268 [ITGB3]
fn1a/122772612 [FN1] -> 122759007 [ITGB3]/122785268 [ITGB3]
vwf -> 122759007 [ITGB3]/122785268 [ITGB3]
col1a1b group -> 122775376 [CD44]
122775376 [CD44] is linked to Hyaluronic acid via Hyaluronic acid
fn1a/122772612 [FN1] -> 122775376 [CD44]
lamc1 group -> 122775376 [CD44]
chad -> the complex of itga2.2 + 122759930 [ITGB1]/122774481 [ITGB1]
lamc1 group -> the complex of itga3b/122785231 [ITGA3] + 122759930 [ITGB1]/122774481 [ITGB1]
reln -> the complex of itga3b/122785231 [ITGA3] + 122759930 [ITGB1]/122774481 [ITGB1]
thbs1b group (thbs1b, thbs3a, thbs4b, thbs4a, thbs2a, 122783306 [THBS1], 122758900 [THBS2S], 122780538 [THBS2S]) -> the complex of itga3b/122785231 [ITGA3] + 122759930 [ITGB1]/122774481 [ITGB1]
col1a1b group -> the complex of itga3b/122785231 [ITGA3] + 122759930 [ITGB1]/122774481 [ITGB1]
tnca group -> the complex of itga9 + 122759930 [ITGB1]/122774481 [ITGB1]
col1a1b group -> the complex of itga9 + 122759930 [ITGB1]/122774481 [ITGB1]
lamc1 group -> the complex of itga9 + 122759930 [ITGB1]/122774481 [ITGB1]
tnca group -> 122759007 [ITGB3]/122785268 [ITGB3]
thbs1b group -> 122759007 [ITGB3]/122785268 [ITGB3]
vtna/vtnb -> 122759007 [ITGB3]/122785268 [ITGB3]
fn1a/122772612 [FN1] -> 122759007 [ITGB3]/122785268 [ITGB3]
vwf -> 122759007 [ITGB3]/122785268 [ITGB3]
thbs1b group -> 122759007 [ITGB3]/122785268 [ITGB3]
fn1a/122772612 [FN1] -> the complex of itga3b/122785231 [ITGA3] + 122759930 [ITGB1]/122774481 [ITGB1]
fn1a/122772612 [FN1] -> the complex of itga4 + 122759930 [ITGB1]/122774481 [ITGB1]
col1a1b group -> the complex of itga10 + 122759930 [ITGB1]/122774481 [ITGB1]
col1a1b group -> the complex of itga11a/122776120 [ITGA11] + 122759930 [ITGB1]/122774481 [ITGB1]
fn1a/122772612 [FN1] -> 122759930 [ITGB1]/122774481 [ITGB1]
vtna/vtnb -> itgb5
fn1a/122772612 [FN1] -> itgb6
thbs1b group -> cd36
vwf -> the complex of gp9 + gp1bb + 122766099 [GP1BA] + 122780458 [GP5]
fn1a/122772612 [FN1] -> the complex of itga5/122764749 [ITGA5] + 122759930 [ITGB1]/122774481 [ITGB1]
lamc1 group -> the complex of itga6a/122778528 [ITGA6]/122778558 [ITGA6] + 122759930 [ITGB1]/122774481 [ITGB1]
vtna/vtnb -> 122759930 [ITGB1]/122774481 [ITGB1]
tnca group -> itgb6
col1a1b group -> itgb8
fn1a/122772612 [FN1] -> itgb8
lamc1 group -> itgb8
lamc1 group -> dag1/122760936 [DAG1]
agrn -> dag1/122760936 [DAG1]
hspg2 -> dag1/122760936 [DAG1]
lamc1 group -> the complex of itga7 + 122759930 [ITGB1]/122774481 [ITGB1]
fn1a/122772612 [FN1] -> itga4
vtna/vtnb -> itgb8
lamc1 group -> the complex of itgb4 + itga6a/122778528 [ITGA6]/122778558 [ITGA6]
hmmr is linked to Hyaluronic acid via Hyaluronic acid

## Genes
vwf (122776169): von Willebrand factor isoform X1 [K03900]
thbs3a (122758315): thrombospondin-3a [K04659]
thbs4b (122758531): thrombospondin-4-B [K04659]
122758900: thrombospondin-2-like [K04659]
thbs4a (122769248): thrombospondin-4a [K04659]
122780538: cartilage oligomeric matrix protein [K04659]
thbs2a (122782214): thrombospondin-2 isoform X1 [K04659]
122758697: laminin, gamma 1 [K05635]
lamc1 (122761323): laminin, gamma 1 [K05635]
lamb1a (122762339): laminin, beta 1 [K05636]
lamb1b (122766587): laminin, beta 1 [K05636]
lama1 (122779534): laminin, alpha 1/2 [K05637]
lama2 (122784516): laminin, alpha 1/2 [K05637]
fn1a (122761707): fibronectin 1a [K05717]
122772612: fibronectin-like [K05717]
122759930: integrin beta-1-like isoform X1 [K05719]
122774481: integrin beta-1-like [K05719]
col1a1b (122759117): collagen, type I, alpha 1b [K06236]
col1a1a (122784805): collagen, type I, alpha 1a [K06236]
col1a2 (122786914): collagen alpha-2(I) chain isoform X1 [K06236]
122765118: collagen alpha-2(IV) chain-like [K06237]
122765206: collagen alpha-1(IV) chain-like [K06237]
col4a6 (122765898): collagen alpha-6(IV) chain isoform X1 [K06237]
col4a5 (122765946): collagen alpha-5(IV) chain isoform X1 [K06237]
122769433: collagen alpha-2(IV) chain-like [K06237]
col4a3 (122773641): collagen alpha-5(IV) chain [K06237]
col4a4 (122773642): collagen alpha-4(IV) chain [K06237]
122780103: collagen alpha-5(IV) chain-like [K06237]
122780110: collagen alpha-4(IV) chain-like [K06237]
122765083: collagen alpha-2(VI) chain-like [K06238]
col6a4a (122774637): collagen alpha-6(VI) chain isoform X1 [K06238]
122782414: collagen alpha-2(VI) chain-like isoform X1 [K06238]
col6a1 (122782431): collagen alpha-1(VI) chain [K06238]
col6a3 (122783433): LOW QUALITY PROTEIN: collagen alpha-3(VI) chain [K06238]
122767258: laminin, alpha 3/5 [K06240]
lama5 (122777464): laminin, alpha 3/5 [K06240]
lama4 (122783846): laminin, alpha 4 [K06241]
lamb2l (122777267): laminin, beta 2 [K06243]
lamb2 (122777269): laminin, beta 2 [K06243]
122767814: laminin, beta 3 [K06244]
122762337: laminin, beta 4 [K06245]
lamc2 (122769165): laminin, gamma 2 [K06246]
lamc3 (122758457): laminin, gamma 3 [K06247]
chad (122758939): chondroadherin [K06248]
reln (122775696): reelin [K06249; EC 3.4.21.-]
vtna (122773306): vitronectin a isoform X1 [K06251]
vtnb (122779258): vitronectin b [K06251]
tnca (122758232): tenascin isoform X1 [K06252]
tncb (122769271): tenascin isoform X1 [K06252]
tnr (122770711): tenascin-R isoform X1 [K06252]
tnxba (122774335): tenascin [K06252]
tnn (122782153): tenascin-N isoform X1 [K06252]
agrn (122776607): agrin [K06254]
hspg2 (122777353): basement membrane-specific heparan sulfate proteoglycan core protein isoform X1 [K06255]
122775376: CD44 antigen-like [K06256]
cd36 (122766724): platelet glycoprotein 4 [K06259]
122780458: platelet glycoprotein V [K06260]
122766099: platelet glycoprotein Ib alpha chain [K06261]
gp1bb (122769864): platelet glycoprotein Ib beta chain [K06262]
gp9 (122777378): glycoprotein IX (platelet) [K06263]
122760936: dystroglycan 1 [K06265]
dag1 (122768394): dystroglycan 1 [K06265]
hmmr (122778899): hyaluronan mediated motility receptor isoform X1 [K06267]
itga1 (122758454): integrin alpha-1 [K06480]
itga2.2 (122769961): integrin alpha-2 [K06481]
itga3b (122759090): integrin alpha-3b [K06482]
122785231: integrin alpha-3-like [K06482]
itga4 (122786617): integrin alpha-4 isoform X1 [K06483]
122764749: integrin alpha-5-like [K06484]
itga5 (122777199): integrin alpha-5 [K06484]
itga6a (122765181): integrin alpha-6 isoform X1 [K06485]
122778528: integrin alpha-6-like isoform X1 [K06485]
122778558: integrin alpha-6-like [K06485]
122759007: integrin beta-3-like [K06493]
122785268: integrin beta-3-like [K06493]
itgb4 (122759695): integrin beta-4 isoform X1 [K06525]
itga7 (122768244): integrin alpha-7 isoform X1 [K06583]
122774695: integrin alpha 8 [K06584]
itga9 (122782060): integrin alpha 9 [K06585]
itga10 (122774377): integrin alpha 10 [K06586]
itga11a (122771934): integrin alpha 11 [K06587]
122776120: integrin alpha 11 [K06587]
itgb5 (122765018): integrin beta 5 [K06588]
itgb6 (122772866): integrin beta-6 isoform X1 [K06589]
itgb8 (122786481): integrin beta-8 [K06591]
122766287: nephronectin [K06824]
npnta (122771157): nephronectin [K06824]
col9a1a (122771289): collagen type IX alpha [K08131]
col9a3 (122777651): collagen type IX alpha [K08131]
col9a1b (122781687): collagen type IX alpha [K08131]
col9a2 (122786807): collagen type IX alpha [K08131]
122786881: collagen type IX alpha [K08131]
122783306: thrombospondin-1-like [K16857]
thbs1b (122784081): thrombospondin-1 [K16857]
col2a1b (122767992): collagen, type II, alpha 1b [K19719]
col2a1a (122777439): collagen, type II, alpha 1a isoform X1 [K19719]
fras1 (122769401): extracelluar matrix protein FRAS1 [K23379]
frem1a (122767116): FRAS1-related extracelluar matrix protein 1/2 [K23380]
frem2b (122773378): FRAS1-related extracelluar matrix protein 1/2 [K23380]
frem2a (122779911): FRAS1-related extracelluar matrix protein 1/2 [K23380]
frem1b (122781045): FRAS1-related extracelluar matrix protein 1/2 [K23380]
